Transport in Aeromicrobium phoceense
Subsystem of 2754045.3 (emmamglass/ProbioticsAndWomensHealth), a genome-scale metabolic model of Aeromicrobium phoceense. It holds 39 reactions.
The model file names no subsystems; reactions are grouped by the subsystem or pathway that their identifiers have in BiGG, VMH, KEGG or MetaCyc, so a group may be only a fragment of its pathway.

- Co2+ [extracellular] <=> Co2+ [cytosol]. cobalt (Co+2) transport via diffusion (extracellular to periplasm), no gene assigned.
- Sulfate [extracellular] + 2 Na+ [extracellular] <=> Sulfate [cytosol] + 2 Na+ [cytosol]. sulfate transport via sodium symport, no gene assigned.
- Sulfate [extracellular] + H+ [extracellular] <=> Sulfate [cytosol] + H+ [cytosol]. sulfate transport in via proton symport (EC 2.A.53.-.-), no gene assigned.
- Folate [extracellular] <=> Folate [cytosol]. Folate Transport (Plasma Membrane), no gene assigned.
- H2O [extracellular] + ATP [cytosol] + Thiamin [extracellular] => ADP [cytosol] + Phosphate [cytosol] + H+ [cytosol] + Thiamin [cytosol]. thiamine transport via ABC system (periplasm) (EC 7.6.2.p), no gene assigned.
- Riboflavin [extracellular] <=> Riboflavin [cytosol]. Riboflavin permease, no gene assigned.
- 2 L-Phenylalanine [extracellular] + 2 H+ [extracellular] <=> 2 L-Phenylalanine [cytosol] + 2 H+ [cytosol]. Cotransport of L-phenylalanine and H+, no gene assigned.
- H2O [extracellular] + ATP [cytosol] + L-Tryptophan [extracellular] => ADP [cytosol] + Phosphate [cytosol] + L-Tryptophan [cytosol] + H+ [cytosol]. Nonpolar-Amino-Acid-Transporting Atpase (EC 3.6.3.22), no gene assigned.
- D-glucose-6-phosphate [extracellular] + 2 Phosphate [extracellular] <=> 2 Phosphate [cytosol] + D-glucose-6-phosphate [cytosol]. Glucose-6-phosphate transport via phosphate antiport, no gene assigned.
- H+ [extracellular] + D-glucose-6-phosphate [extracellular] <=> H+ [cytosol] + D-glucose-6-phosphate [cytosol]. D-Glucose 6-phosphate transport via proton symport, no gene assigned.
- L-Tyrosine [extracellular] <=> L-Tyrosine [cytosol]. L-tyrosine transport via diffusion (extracellular to periplasm), no gene assigned.
- Pyridoxol [extracellular] + H2O [cytosol] + ATP [cytosol] => ADP [cytosol] + Phosphate [cytosol] + H+ [cytosol] + Pyridoxol [cytosol]. Pyridoxine active transporter, no gene assigned.
- Mn2+ [extracellular] + H2O [extracellular] + ATP [cytosol] <=> Mn2+ [cytosol] + ADP [cytosol] + Phosphate [cytosol] + H+ [cytosol]. Abc-Type Manganese Permease Complex (EC 3.6.3.35, 3.A.1.15.-, 7.2.2.c), no gene assigned.
- Mg [extracellular] <=> Mg [cytosol]. magnesium transport in/out via permease (no H+) (EC 1.A.35.-.-), no gene assigned.
- BIOT [extracellular] <=> BIOT [cytosol]. TRANS-RXN0-240.cp, no gene assigned.
- Deoxyuridine [extracellular] <=> Deoxyuridine [cytosol]. deoxyuridine transport via diffusion (extracellular to periplasm), no gene assigned.
- Nicotinamide [extracellular] <=> Nicotinamide [cytosol]. Nicotinamide Transport, no gene assigned.
- 2 NADPH [cytosol] + O2 [cytosol] + 14 H+ [cytosol] => 2 H2O [extracellular] + 2 NADP [cytosol] + 12 H+ [extracellular]. Light_rxn_1, no gene assigned.
- L-Proline [extracellular] <=> L-Proline [cytosol]. L-proline transport via diffusion (extracellular to periplasm), no gene assigned.
- 2 L-Leucine [extracellular] + 2 H+ [extracellular] <=> 2 H+ [cytosol] + 2 L-Leucine [cytosol]. Cotransport of L-leucine and H+, no gene assigned.
- L-Proline [extracellular] + H2O [extracellular] + ATP [cytosol] => ADP [cytosol] + Phosphate [cytosol] + H+ [cytosol] + L-Proline [cytosol]. Nonpolar-Amino-Acid-Transporting Atpase (EC 3.6.3.22), no gene assigned.
- Ca2+ [extracellular] <=> Ca2+ [cytosol]. calcium (Ca+2) transport via diffusion (extracellular to periplasm), no gene assigned.
- Inosine [extracellular] <=> Inosine [cytosol]. inosine transport via diffusion (extracellular to periplasm), no gene assigned.
- L-Valine [extracellular] <=> L-Valine [cytosol]. Trans-Rxnbwi-115362.Ce.Maizeexp.Val_Val, no gene assigned.
- 2 Cl- [extracellular] + H+ [extracellular] <=> H+ [cytosol] + 2 Cl- [cytosol]. Chloride/Proton Antiport, no gene assigned.
- Thyminose [extracellular] + H2O [extracellular] + ATP [cytosol] => ADP [cytosol] + Phosphate [cytosol] + H+ [cytosol] + Thyminose [cytosol]. Monosaccharide-Transporting Atpase (EC 3.6.3.17), no gene assigned.
- 2 L-Methionine [extracellular] + 2 H+ [extracellular] <=> 2 L-Methionine [cytosol] + 2 H+ [cytosol]. Cotransport of L-methionine and H+, no gene assigned.
- L-Glutamate [extracellular] + L-Aspartate [extracellular] <=> L-Glutamate [cytosol] + L-Aspartate [cytosol]. aspartate-glutamate peroxisomal shuttle, no gene assigned.
- 2 L-Alanine [extracellular] + 2 H+ [extracellular] <=> 2 L-Alanine [cytosol] + 2 H+ [cytosol]. Cotransport of L-alanine and H+, no gene assigned.
- H+ [extracellular] + L-Isoleucine [extracellular] <=> H+ [cytosol] + L-Isoleucine [cytosol]. Trans-Rxnbwi-115637.Ce.Maizeexp.Ile_Ile, no gene assigned.
- 2 H+ [extracellular] + 2 L-Cysteine [extracellular] <=> 2 H+ [cytosol] + 2 L-Cysteine [cytosol]. Cotransport of L-cysteine and H+, no gene assigned.
- L-Lysine [extracellular] + H+ [extracellular] <=> L-Lysine [cytosol] + H+ [cytosol]. L-Lysine Transport Out Via Proton Antiport Reversible, no gene assigned.
- 2 L-Serine [extracellular] + 2 H+ [extracellular] <=> 2 L-Serine [cytosol] + 2 H+ [cytosol]. Cotransport of L-serine and H+, no gene assigned.
- L-Asparagine [extracellular] + Na+ [extracellular] <=> L-Asparagine [cytosol] + Na+ [cytosol]. Asparagine/Na+ symporter, no gene assigned.
- 2 Glycine [extracellular] + 2 H+ [extracellular] <=> 2 Glycine [cytosol] + 2 H+ [cytosol]. Cotransport of L-glycine and H+, no gene assigned.
- L-Arginine [extracellular] + L-Glutamine [extracellular] <=> L-Arginine [cytosol] + L-Glutamine [cytosol]. sodium independent glutamine/arginine exchange, no gene assigned.
- 2 H+ [extracellular] + 2 L-Histidine [extracellular] <=> 2 H+ [cytosol] + 2 L-Histidine [cytosol]. Cotransport of L-histidine and H+, no gene assigned.
- NADP [cytosol] + D-Glucose [extracellular] <=> NADPH [cytosol] + H+ [cytosol] + Gluconolactone [cytosol]. glucose 1-dehydrogenase (NADP) extracellular, no gene assigned.
- H+ [extracellular] + L-Threonine [extracellular] <=> H+ [cytosol] + L-Threonine [cytosol]. Trans-Rxnbwi-115637.Ce.Maizeexp.Thr_Thr, no gene assigned.